Organism: Astatotilapia calliptera. Proteins placed by automatic annotation (unreviewed entries).

Sub-pathway: UMP from uridine
Step 1 of 1: uridine/cytidine kinase (EC 2.7.1.48). Genes: ENSACLG00000002820.2 (A0A3P8NI70), UCKL1 (A0A3P8R824), UCK1 (A0A3P8RH32)
  uridine + ATP = UMP + ADP + H(+) [RHEA:16825]
  cytidine + ATP = CMP + ADP + H(+) [RHEA:24674]
Step 1 of 1: uridine/cytidine kinase (EC 2.7.1.48). Genes: ENSACLG00000002820.2 (A0A3P8NI38), ENSACLG00000012818.2 (A0A3P8PP78), UCKL1 (A0A3P8R829)
  cytidine + ATP = CMP + ADP + H(+) [RHEA:24674]
  uridine + ATP = UMP + ADP + H(+) [RHEA:16825]

Sub-pathway: uracil from uridine (phosphorylase route)
Step 1 of 1: uridine phosphorylase (EC 2.4.2.3); pyrimidine-nucleoside phosphorylase (EC 2.4.2.2). Genes: UPP1 (A0A3P8NU31), UPP2 (A0A3P8PTR7)
  uridine + phosphate = alpha-D-ribose 1-phosphate + uracil [RHEA:24388]

Pathway: UMP biosynthesis via salvage pathway (pyrimidine metabolism) in Astatotilapia calliptera.
